KDO(2)-lipid A biosynthesis in Bartonella callosciuri

Class: Glycolipid biosynthesis. Proteins placed by automatic annotation (unreviewed entries).

Other members. Genes: acpP (HNQ69_000737, A0A840NLS9)
